A KEGG organism pathway
Organism: Ensifer aridi (Prokaryotes > Bacteria > Alphaproteobacteria > Ensifer)
Derived from the reference map by orthology, which does not show that the pathway is active here.
Only part of this genome's gene assignments is listed here.

Reaction sequence 1 (genes listed for only part of it):
1. Pyruvate => (S)-2-Acetolactate. (S)-2-Acetolactate + CO2 <=> 2 Pyruvate (R00226, EC 2.2.1.6). Catalysed by acetolactate synthase I/II/III large subunit: ACEP9W_19345; acetolactate synthase I/III small subunit: ilvN (ACEP9W_02780).
2. (S)-2-Acetolactate <=> 3-Hydroxy-3-methyl-2-oxobutanoic acid (R05071, EC 1.1.1.86). Catalysed by ketol-acid reductoisomerase: ilvC (ACEP9W_02995).
3. 3-Hydroxy-3-methyl-2-oxobutanoic acid <=> (R)-2,3-Dihydroxy-3-methylbutanoate. (R)-2,3-Dihydroxy-3-methylbutanoate + NADP+ <=> 3-Hydroxy-3-methyl-2-oxobutanoic acid + NADPH + H+ (R04440, EC 1.1.1.86). Catalysed by ketol-acid reductoisomerase: ilvC.
Alternative to steps 2-3: (S)-2-Acetolactate => (R)-2,3-Dihydroxy-3-methylbutanoate. (R)-2,3-Dihydroxy-3-methylbutanoate + NADP+ <=> (S)-2-Acetolactate + NADPH + H+ (R04439, EC 1.1.1.86). Catalysed by ketol-acid reductoisomerase: ilvC.
4. (R)-2,3-Dihydroxy-3-methylbutanoate => 3-Methyl-2-oxobutanoic acid. (R)-2,3-Dihydroxy-3-methylbutanoate <=> 3-Methyl-2-oxobutanoic acid + H2O (R04441, EC 4.2.1.9). Catalysed by dihydroxy-acid dehydratase: ilvD (ACEP9W_16705).
5. 3-Methyl-2-oxobutanoic acid => L-Valine. Reaction R01214.
6. New starting compound: 2-Oxobutanoate => (S)-2-Aceto-2-hydroxybutanoate. Pyruvate + 2-Oxobutanoate <=> (S)-2-Aceto-2-hydroxybutanoate + CO2 (R08648, EC 2.2.1.6). Catalysed by acetolactate synthase I/II/III large subunit: ACEP9W_19345; acetolactate synthase I/III small subunit: ilvN.
7. (S)-2-Aceto-2-hydroxybutanoate <=> (R)-3-Hydroxy-3-methyl-2-oxopentanoate (R05069, EC 1.1.1.86). Catalysed by ketol-acid reductoisomerase: ilvC.
8. (R)-3-Hydroxy-3-methyl-2-oxopentanoate <=> (R)-2,3-Dihydroxy-3-methylpentanoate. (R)-2,3-Dihydroxy-3-methylpentanoate + NADP+ <=> (R)-3-Hydroxy-3-methyl-2-oxopentanoate + NADPH + H+ (R05068, EC 1.1.1.86). Catalysed by ketol-acid reductoisomerase: ilvC.
9. (R)-2,3-Dihydroxy-3-methylpentanoate => (S)-3-Methyl-2-oxopentanoic acid. (R)-2,3-Dihydroxy-3-methylpentanoate <=> (S)-3-Methyl-2-oxopentanoic acid + H2O (R05070, EC 4.2.1.9). Catalysed by dihydroxy-acid dehydratase: ilvD.
10. (S)-3-Methyl-2-oxopentanoic acid => L-Isoleucine. Reaction R02199.

Reaction sequence 2:
1. 3-Methyl-2-oxobutanoic acid + Acetyl-CoA => alpha-Isopropylmalate. alpha-Isopropylmalate + CoA <=> Acetyl-CoA + 3-Methyl-2-oxobutanoic acid + H2O (R01213, EC 2.3.3.13). Catalysed by 2-isopropylmalate synthase: leuA (ACEP9W_01440), cimA (ACEP9W_08370).
2. alpha-Isopropylmalate <=> (2R,3S)-3-Isopropylmalate. alpha-Isopropylmalate <=> 2-Isopropylmaleate + H2O (R03968, EC 4.2.1.33). Catalysed by 3-isopropylmalate/(R)-2-methylmalate dehydratase large subunit: leuC (ACEP9W_14785); 3-isopropylmalate/(R)-2-methylmalate dehydratase small subunit: leuD (ACEP9W_14920). Then: (2R,3S)-3-Isopropylmalate <=> 2-Isopropylmaleate + H2O (R04001, EC 4.2.1.33). Catalysed by 3-isopropylmalate/(R)-2-methylmalate dehydratase large subunit: leuC; 3-isopropylmalate/(R)-2-methylmalate dehydratase small subunit: leuD.
3. (2R,3S)-3-Isopropylmalate => 4-Methyl-2-oxopentanoate. (2R,3S)-3-Isopropylmalate + NAD+ <=> (2S)-2-Isopropyl-3-oxosuccinate + NADH + H+ (R04426, EC 1.1.1.85). Catalysed by 3-isopropylmalate dehydrogenase: leuB (ACEP9W_14295). Then: 4-Methyl-2-oxopentanoate + CO2 <=> (2S)-2-Isopropyl-3-oxosuccinate (R01652). Non-enzymatic.

Reaction sequence 3 (genes listed for only part of it):
1. Pyruvate => (R)-2-Methylmalate. Reaction R07399.
2. (R)-2-Methylmalate => 2-Methylmaleate. (R)-2-Methylmalate <=> 2-Methylmaleate + H2O (R03896, EC 4.2.1.35). Catalysed by 3-isopropylmalate/(R)-2-methylmalate dehydratase large subunit: leuC; 3-isopropylmalate/(R)-2-methylmalate dehydratase small subunit: leuD.
3. 2-Methylmaleate => D-erythro-3-Methylmalate. 2-Methylmaleate + H2O <=> D-erythro-3-Methylmalate (R03898, EC 4.2.1.35). Catalysed by 3-isopropylmalate/(R)-2-methylmalate dehydratase large subunit: leuC; 3-isopropylmalate/(R)-2-methylmalate dehydratase small subunit: leuD.
4. D-erythro-3-Methylmalate => 2-Oxobutanoate. 2-Oxobutanoate + CO2 + NADH + H+ <=> D-erythro-3-Methylmalate + NAD+ (R00994, EC 1.1.1.85). Catalysed by 3-isopropylmalate dehydrogenase: leuB.

The pathway described above: Valine, leucine and isoleucine biosynthesis - Ensifer aridi
KEGG pathway eaw00290
Class: Metabolism > Amino acid metabolism

Modules complete in this genome:
Valine/isoleucine biosynthesis, pyruvate => valine / 2-oxobutanoate => isoleucine (M00019)
Isoleucine biosynthesis, threonine => 2-oxobutanoate => isoleucine (M00570)
Leucine biosynthesis, 2-oxoisovalerate => 2-oxoisocaproate (M00432)
